Tyrosine metabolism in Arcanobacterium haemolyticum DSM 20595
Subsystem of AGORA2 Arcanobacterium haemolyticum DSM 20595, a genome-scale metabolic model of Arcanobacterium haemolyticum DSM 20595, version 2.01. It holds 3 reactions and 3 genes.

1. 3, 4-Dihydroxyphenylethyleneglycol:NAD+ Oxidoreductase, EC 1.1.1.1
   3,4-Dihydroxymandelaldehyde + H+ + NADH <=> 3,4-Dihydroxyphenylethyleneglycol + NAD+  (cytosol)
   Genes: g.2746.peg.1576
   Rhea 31150; KEGG R04880; MetaNetX MNXR94833

2. 2-oxo-hept-3-ene-1,7-dioate hydratase, EC 4.2.1.-
   2-Oxohept-3-ene-1,7-dioate + H2O => 2,4-Dihydroxyhept-2-enedioate  (cytosol)
   Genes: g.2746.peg.755
   MetaNetX MNXR83522

3. Tyrosine Transaminase, EC 2.6.1.1, 2.6.1.5, 2.6.1.57, 2.6.1.9
   2-Oxoglutarate + L-tyrosine <=> 3-(4-hydroxyphenyl)pyruvate + L-glutamate  (cytosol)
   Genes: 644284.3.1367_21.peg
   KEGG R00734; MetaNetX MNXR105000

Genes: g.2746.peg.1576, g.2746.peg.755, 644284.3.1367_21.peg